Pathway: Glycolysis / Gluconeogenesis - Sphingobacterium siyangense
KEGG pathway ssiy00010
Organism: Sphingobacterium siyangense (Prokaryotes > Bacteria > Bacteroidota > Sphingobacterium)
The steps and any description are KEGG's general ones. This genome's genes are matched to them by orthology.
Class: Metabolism > Carbohydrate metabolism

Glycolysis is the process of converting glucose into pyruvate and generating small amounts of ATP (energy) and NADH (reducing power). It is a central pathway that produces important precursor metabolites: six-carbon compounds of glucose-6P and fructose-6P and three-carbon compounds of glycerone-P, glyceraldehyde-3P, glycerate-3P, phosphoenolpyruvate, and pyruvate. Acetyl-CoA, another important precursor metabolite, is produced by oxidative decarboxylation of pyruvate. When the enzyme genes of this pathway are examined in completely sequenced genomes, the reaction steps of three-carbon compounds from glycerone-P to pyruvate form a conserved core module, which is found in almost all organisms and which sometimes contains operon structures in bacterial genomes. Gluconeogenesis is a synthesis pathway of glucose from noncarbohydrate precursors. It is essentially a reversal of glycolysis with minor variations of alternative paths.

Glycolysis (Embden-Meyerhof pathway), glucose => pyruvate (module M00001, complete in this genome):
1. alpha-D-Glucose => alpha-D-Glucose 6-phosphate. ATP + alpha-D-Glucose <=> ADP + alpha-D-Glucose 6-phosphate (R01786, EC 2.7.1.2). Catalysed by glucokinase: JVX97_09350.
2. alpha-D-Glucose 6-phosphate <=> D-Fructose 6-phosphate (R13199, EC 5.3.1.9). Catalysed by glucose-6-phosphate isomerase: pgi (JVX97_02600).
3. D-Fructose 6-phosphate => D-Fructose 1,6-bisphosphate. ATP + D-Fructose 6-phosphate <=> ADP + D-Fructose 1,6-bisphosphate (R00756, EC 2.7.1.11). Catalysed by 6-phosphofructokinase 1: pfkA (JVX97_04080), pfkA (JVX97_15075); 6-phosphofructokinase 2: JVX97_14645.
4. D-Fructose 1,6-bisphosphate <=> Glycerone phosphate + D-Glyceraldehyde 3-phosphate (R01068, EC 4.1.2.13). Catalysed by fructose-bisphosphate aldolase, class II: fbaA (JVX97_07500); fructose-bisphosphate aldolase, class I: JVX97_26200.
5. Glycerone phosphate <=> D-Glyceraldehyde 3-phosphate. D-Glyceraldehyde 3-phosphate <=> Glycerone phosphate (R01015, EC 5.3.1.1). Catalysed by triosephosphate isomerase (TIM): JVX97_07675.
6. D-Glyceraldehyde 3-phosphate <=> 3-Phospho-D-glyceroyl phosphate. D-Glyceraldehyde 3-phosphate + Orthophosphate + NAD+ <=> 3-Phospho-D-glyceroyl phosphate + NADH + H+ (R01061, EC 1.2.1.12). Catalysed by glyceraldehyde 3-phosphate dehydrogenase (phosphorylating): gap (JVX97_16695), JVX97_20810, JVX97_01150, gap (JVX97_15065).
7. 3-Phospho-D-glyceroyl phosphate <=> 3-Phospho-D-glycerate. ATP + 3-Phospho-D-glycerate <=> ADP + 3-Phospho-D-glyceroyl phosphate (R01512, EC 2.7.2.3). Catalysed by phosphoglycerate kinase: JVX97_23260.
8. 3-Phospho-D-glycerate <=> 2-Phospho-D-glycerate. 2-Phospho-D-glycerate <=> 3-Phospho-D-glycerate (R01518, EC 5.4.2.11, 5.4.2.12). Catalysed by 2,3-bisphosphoglycerate-dependent phosphoglycerate mutase: JVX97_26935; 2,3-bisphosphoglycerate-independent phosphoglycerate mutase: JVX97_08575.
9. 2-Phospho-D-glycerate <=> Phosphoenolpyruvate. 2-Phospho-D-glycerate <=> Phosphoenolpyruvate + H2O (R00658, EC 4.2.1.11). Catalysed by enolase 1/2/3: eno (JVX97_11895).
10. Phosphoenolpyruvate => Pyruvate. ATP + Pyruvate <=> ADP + Phosphoenolpyruvate (R00200, EC 2.7.1.40). Catalysed by pyruvate kinase: pyk (JVX97_00715).

Gluconeogenesis, oxaloacetate => fructose-6P (module M00003, complete in this genome):
1. Oxaloacetate => Phosphoenolpyruvate. ATP + Oxaloacetate <=> ADP + Phosphoenolpyruvate + CO2 (R00341, EC 4.1.1.49). Catalysed by phosphoenolpyruvate carboxykinase (ATP): pckA (JVX97_16315).
2. Phosphoenolpyruvate <=> 2-Phospho-D-glycerate. Reaction R00658 (eno), as in step 9 of module M00001.
3. 2-Phospho-D-glycerate <=> 3-Phospho-D-glycerate. Reaction R01518 (JVX97_26935, JVX97_08575), as in step 8 of module M00001.
4. 3-Phospho-D-glycerate <=> 3-Phospho-D-glyceroyl phosphate. Reaction R01512 (JVX97_23260), as in step 7 of module M00001.
5. 3-Phospho-D-glyceroyl phosphate <=> D-Glyceraldehyde 3-phosphate. Reaction R01061 (gap, JVX97_20810, JVX97_01150), as in step 6 of module M00001.
6. D-Glyceraldehyde 3-phosphate <=> Glycerone phosphate. Reaction R01015 (JVX97_07675), as in step 5 of module M00001.
7. Glycerone phosphate + D-Glyceraldehyde 3-phosphate <=> D-Fructose 1,6-bisphosphate. Reaction R01068 (fbaA, JVX97_26200), as in step 4 of module M00001.
8. D-Fructose 1,6-bisphosphate => D-Fructose 6-phosphate. D-Fructose 1,6-bisphosphate + H2O <=> D-Fructose 6-phosphate + Orthophosphate (R00762, EC 3.1.3.11). Catalysed by fructose-1,6-bisphosphatase I: fbp (JVX97_21455).

Pyruvate oxidation, pyruvate => acetyl-CoA (module M00307, complete in this genome):
1. Pyruvate + Thiamin diphosphate => 2-(alpha-Hydroxyethyl)thiamine diphosphate. Pyruvate + Thiamin diphosphate <=> 2-(alpha-Hydroxyethyl)thiamine diphosphate + CO2 (R00014, EC 1.2.4.1). Catalysed by pyruvate dehydrogenase E1 component subunit alpha: pdhA (JVX97_00685); pyruvate dehydrogenase E1 component subunit beta: JVX97_03215.
2. 2-(alpha-Hydroxyethyl)thiamine diphosphate + Enzyme N6-(lipoyl)lysine <=> [Dihydrolipoyllysine-residue acetyltransferase] S-acetyldihydrolipoyllysine + Thiamin diphosphate (R03270, EC 1.2.4.1). Catalysed by pyruvate dehydrogenase E1 component subunit alpha: pdhA; pyruvate dehydrogenase E1 component subunit beta: JVX97_03215.
3. [Dihydrolipoyllysine-residue acetyltransferase] S-acetyldihydrolipoyllysine <=> Acetyl-CoA + Enzyme N6-(dihydrolipoyl)lysine. Acetyl-CoA + Enzyme N6-(dihydrolipoyl)lysine <=> CoA + [Dihydrolipoyllysine-residue acetyltransferase] S-acetyldihydrolipoyllysine (R02569, EC 2.3.1.12). Catalysed by pyruvate dehydrogenase E2 component (dihydrolipoyllysine-residue acetyltransferase): JVX97_00680.
* Alternative to steps 1-3: Pyruvate => Acetyl-CoA. Pyruvate + CoA + NAD+ <=> Acetyl-CoA + CO2 + NADH + H+ (R00209, EC 1.2.1.104). Catalysed by pyruvate dehydrogenase E1 component subunit alpha: pdhA; pyruvate dehydrogenase E1 component subunit beta: JVX97_03215; dihydrolipoyl dehydrogenase: lpdA (JVX97_27675), lpdA (JVX97_27690), lpdA (JVX97_08915); pyruvate dehydrogenase E2 component (dihydrolipoyllysine-residue acetyltransferase): JVX97_00680.
4. Enzyme N6-(dihydrolipoyl)lysine <=> Enzyme N6-(lipoyl)lysine. Enzyme N6-(dihydrolipoyl)lysine + NAD+ <=> Enzyme N6-(lipoyl)lysine + NADH + H+ (R07618, EC 1.8.1.4). Catalysed by dihydrolipoyl dehydrogenase: lpdA.

Further reactions:
* alpha-D-Glucose <=> beta-D-Glucose (R01602, EC 5.1.3.3). Catalysed by aldose 1-epimerase: JVX97_00065, JVX97_05450, JVX97_11470.
* beta-D-Glucose => beta-D-Glucose 6-phosphate. ATP + beta-D-Glucose <=> ADP + beta-D-Glucose 6-phosphate (R01600, EC 2.7.1.2). Catalysed by glucokinase: JVX97_09350.
* alpha-D-Glucose 6-phosphate <=> beta-D-Glucose 6-phosphate (R02739, EC 5.3.1.9). Catalysed by glucose-6-phosphate isomerase: pgi.
* alpha-D-Glucose 6-phosphate <=> beta-D-Fructose 6-phosphate (R02740, EC 5.3.1.9). Catalysed by glucose-6-phosphate isomerase: pgi.
* D-Glyceraldehyde 3-phosphate => 3-Phospho-D-glycerate. D-Glyceraldehyde 3-phosphate + NADP+ + H2O <=> 3-Phospho-D-glycerate + NADPH + H+ (R01058, EC 1.2.1.9). Catalysed by glyceraldehyde-3-phosphate dehydrogenase (NADP+): JVX97_03960.
* Acetate => Acetyl-CoA. ATP + Acetate + CoA <=> AMP + Diphosphate + Acetyl-CoA (R00235, EC 6.2.1.1). Catalysed by acetyl-CoA synthetase: acs (JVX97_05840).
* Acetaldehyde <=> Acetate. Acetaldehyde + NAD+ + H2O <=> Acetate + NADH + H+ (R00710, EC 1.2.1.3). Catalysed by aldehyde dehydrogenase (NAD+): JVX97_26895, JVX97_14765.
* Acetaldehyde <=> Acetate. Acetaldehyde + NADP+ + H2O <=> Acetate + NADPH + H+ (R00711, EC 1.2.1.-). Catalysed by aldehyde dehydrogenase: JVX97_06405.
* Ethanol <=> Acetaldehyde. Ethanol + NADP+ <=> Acetaldehyde + NADPH + H+ (R00746, EC 1.1.1.2). Catalysed by alcohol dehydrogenase (NADP+): JVX97_16530, JVX97_13130.
* Ethanol <=> Acetaldehyde. Ethanol + NAD+ <=> Acetaldehyde + NADH + H+ (R00754, EC 1.1.1.1). Catalysed by alcohol dehydrogenase, propanol-preferring: JVX97_09220.
* D-Glucose 1-phosphate => alpha-D-Glucose. D-Glucose 1-phosphate + H2O <=> alpha-D-Glucose + Orthophosphate (R00947, EC 3.1.3.10). Catalysed by glucose-1-phosphatase: JVX97_08330.
* D-Glucose 1-phosphate <=> alpha-D-Glucose 6-phosphate (R00959, EC 5.4.2.2). Catalysed by phosphoglucomutase: JVX97_02275, JVX97_02775.

Modules complete in this genome:
* Glycolysis, core module involving three-carbon compounds (M00002)
* Gluconeogenesis, oxaloacetate => fructose-6P (M00003)
* Glycolysis (Embden-Meyerhof pathway), glucose => pyruvate (M00001)
* Pyruvate oxidation, pyruvate => acetyl-CoA (M00307)
